Base excision repair - Blastochloris viridis
KEGG pathway bvr03410
Organism: Blastochloris viridis (Prokaryotes > Bacteria > Alphaproteobacteria > Blastochloris)
Projected from a reference pathway through KEGG orthologs, so not all of it need apply to this organism.
Class: Genetic Information Processing > Replication and repair

Base excision repair (BER) is the predominant DNA damage repair pathway for the processing of small base lesions, derived from oxidation and alkylation damages. BER is normally defined as DNA repair initiated by lesion-specific DNA glycosylases and completed by either of the two sub-pathways: short-patch BER where only one nucleotide is replaced and long-patch BER where 2-13 nucleotides are replaced. Each sub-pathway of BER relies on the formation of protein complexes that assemble at the site of the DNA lesion and facilitate repair in a coordinated fashion. This process of complex formation appears to provide an increase in specificity and efficiency to the BER pathway, thereby facilitating the maintenance of genome integrity by preventing the accumulation of highly toxic repair intermediates.

Genes:
- BVIR_3254: Endonuclease III [K10773; EC 3.2.2.-, 4.2.99.18]
- BVIR_2677: putative A/G-specific adenine glycosylase YfhQ [K03575; EC 3.2.2.31]
- BVIR_1542: Putative 3-methyladenine DNA glycosylase [K03652; EC 3.2.2.21]
- BVIR_3182: Formamidopyrimidine-DNA glycosylase [K10563; EC 3.2.2.23, 4.2.99.18]
- BVIR_261: DNA-3-methyladenine glycosylase [K01247; EC 3.2.2.21]
- BVIR_703: Uracil DNA glycosylase superfamily protein [K21929; EC 3.2.2.27]
- BVIR_805: Uracil DNA glycosylase superfamily protein [K21929; EC 3.2.2.27]
- BVIR_116: Exodeoxyribonuclease III [K01142; EC 3.1.11.2]
- BVIR_1544: Exodeoxyribonuclease III [K01142; EC 3.1.11.2]
- BVIR_2749: DNA polymerase I [K02335; EC 2.7.7.7]
- BVIR_1756: Single-stranded-DNA-specific exonuclease RecJ [K07462; EC 3.1.-.-]
- BVIR_415: DNA ligase [K01972; EC 6.5.1.2]
